Model Exported from COBRA Toolbox (emilpaulitz/PCM): Pentose phosphate pathway
Organism: Adiantum capillus-veneris
9 reactions and 7 genes.

1. D-glyceraldehyde 3-phosphate:NADP+ oxidoreductase, EC 1.2.1.9, 1.2.1.90
   H2O, water + Nicotinamide adenine dinucleotide phosphate + Glyceraldehyde 3-phosphate => Nicotinamide adenine dinucleotide phosphate - reduced + 2 H+, proton + 3-Phosphoglycerate  (chloroplast)
   Note: Imported from aragem model, gpr from Uniprot

2. ATP:D-fructose-6-phosphate 1-phosphotransferase, EC 2.7.1.11
   Adenosine 5-triphosphate + H+, proton + D-Fructose 6-phosphate => Adenosine 5-diphosphate + Fructose 1,6-bisphosphate  (chloroplast)
   Genes: GOP47_0005622 or LOC147432555 or LOC147419441

3. D-Ribose 1,5-phosphomutase, EC 5.4.2.2
   alpha-D-Ribose 1-phosphate <=> 2 H+, proton + D-Ribose 5-phosphate  (chloroplast)
   Genes: At5g51820

4. beta-D-glucose:NAD+ 1-oxoreductase, EC 1.1.1.47
   Nicotinamide adenine dinucleotide + beta-D-Glucose => Nicotinamide adenine dinucleotide - reduced + H+, proton + D-Glucono-1,5-lactone  (chloroplast)
   Genes: GRMZM2G177077_T01.CDS
   Note: Evidence and GPR from Uniprot or BRENDA

5. D-glucono-1,5-lactone lactonohydrolase, EC 3.1.1.17
   H2O, water + D-Glucono-1,5-lactone => D-Gluconic acid  (chloroplast)
   Note: Evidence and GPR from Uniprot or BRENDA

6. ATP:D-gluconate 6-phosphotransferase, EC 2.7.1.12
   Adenosine 5-triphosphate + D-Gluconic acid => Adenosine 5-diphosphate + 2 H+, proton + 6-Phospho-D-gluconate  (chloroplast)
   Genes: Potri.019G048200
   Note: Evidence and GPR from Uniprot or BRENDA

7. 6PG dehydrogenase, EC 1.1.1.44
   Nicotinamide adenine dinucleotide + 6-Phospho-D-gluconate <=> Nicotinamide adenine dinucleotide - reduced + CO2, carbon dioxide + Ribulose 5-phosphate  (chloroplast)
   Genes: lcl_JABFUD020000015.1_prot_KAI5069187.1_317

8. 6PG dehydrogenase, EC 1.1.1.44
   Nicotinamide adenine dinucleotide phosphate + 6-Phospho-D-gluconate <=> Nicotinamide adenine dinucleotide phosphate - reduced + CO2, carbon dioxide + Ribulose 5-phosphate  (chloroplast)
   Genes: lcl_JABFUD020000015.1_prot_KAI5069187.1_317

9. beta-D-glucose:NADP+ 1-oxoreductase, EC 1.1.1.47
   Nicotinamide adenine dinucleotide phosphate + beta-D-Glucose => Nicotinamide adenine dinucleotide phosphate - reduced + H+, proton + D-Glucono-1,5-lactone  (chloroplast)
   Genes: GRMZM2G177077_T01.CDS
   Note: Evidence and GPR from Uniprot or BRENDA